Phosphotransferase system (PTS) - Agromyces marinus
KEGG pathway amau02060
Organism: Agromyces marinus (Prokaryotes > Bacteria > Actinomycetota > Agromyces)
Genes are placed on KEGG's reference pathway by orthology. The organism may not use every step.
Only part of this genome's gene assignments is listed here.
Class: Environmental Information Processing > Membrane transport

## Interactions and regulation (reference wiring, genes placed by orthology)
* Key: -> activation, -| inhibition, => induced expression, =| repressed expression, --- binding, -+- dissociation, ..> indirect effect, -/- lost interaction, ... state change.
* Ascorbate is linked to ulaC (relation type not given)
* ulaC is linked to L-Ascorbate 6-phosphate (relation type not given)

## Genes
* ulaC (DSM26151_08680): Ascorbate-specific PTS system EIIA component [K02821; EC 2.7.1.194]
* ptsI (DSM26151_23330): Phosphoenolpyruvate-protein phosphotransferase [K08483; EC 2.7.3.9]
